Organism: Erythrobacter aureus. Proteins placed by automatic annotation (unreviewed entries).

Member: preQ1 synthase (EC 1.7.1.13). Genes: queF (DVR09_13095, A0A345YGS9)
  7-aminomethyl-7-carbaguanine + 2 NADP(+) = 7-cyano-7-carbaguanine + 2 NADPH + 3 H(+) [RHEA:13409]
Member: tRNA-guanosine(34) preQ1 transglycosylase (EC 2.4.2.29). Genes: tgt (DVR09_09325, A0A345YEZ9)
  7-aminomethyl-7-carbaguanine + guanosine(34) in tRNA = 7-aminomethyl-7-carbaguanosine(34) in tRNA + guanine [RHEA:24104]
Member: S-adenosylmethionine:tRNA ribosyltransferase-isomerase (EC 2.4.99.17). Genes: queA (DVR09_09290, A0A345YEZ3)
  7-aminomethyl-7-carbaguanosine(34) in tRNA + S-adenosyl-L-methionine = epoxyqueuosine(34) in tRNA + adenine + L-methionine + 2 H(+) [RHEA:32155]
Member: epoxyqueuosine reductase (EC 1.17.99.6). Genes: queG (DVR09_01930, A0A345YBE8)
  epoxyqueuosine(34) in tRNA + AH2 = queuosine(34) in tRNA + A + H2O [RHEA:32159]

Pathway: tRNA-queuosine biosynthesis (trna modification) in Erythrobacter aureus.
